Organism: Chryseobacterium flavum. Proteins placed by automatic annotation (unreviewed entries).

Sub-pathway: L-threonine from L-aspartate
Step 1 of 5: aspartate kinase (EC 2.7.2.4). Genes: DRF59_19785 (A0A3D9CFX7), DRF59_05900 (A0A3D9CQ15)
  L-aspartate + ATP = 4-phospho-L-aspartate + ADP [RHEA:23776]
Step 1 of 5: aspartate kinase (EC 2.7.2.4); homoserine dehydrogenase (EC 1.1.1.3). Genes: DRF59_07735 (A0A3D9CP22)
  L-aspartate + ATP = 4-phospho-L-aspartate + ADP [RHEA:23776]
  L-homoserine + NAD(+) = L-aspartate 4-semialdehyde + NADH + H(+) [RHEA:15757]
  L-homoserine + NADP(+) = L-aspartate 4-semialdehyde + NADPH + H(+) [RHEA:15761]
Step 2 of 5: aspartate-semialdehyde dehydrogenase (EC 1.2.1.11). Genes: asd (DRF59_03270, A0A3D9CT18)
  L-aspartate 4-semialdehyde + phosphate + NADP(+) = 4-phospho-L-aspartate + NADPH + H(+) [RHEA:24284]
Step 3 of 5: homoserine dehydrogenase (EC 1.1.1.3). Genes: DRF59_02125 (A0A3D9CSX3)
  L-homoserine + NAD(+) = L-aspartate 4-semialdehyde + NADH + H(+) [RHEA:15757]
  L-homoserine + NADP(+) = L-aspartate 4-semialdehyde + NADPH + H(+) [RHEA:15761]
Step 4 of 5: homoserine kinase (EC 2.7.1.39). Genes: thrB (DRF59_07740, A0A3D9CP08)
  L-homoserine + ATP = O-phospho-L-homoserine + ADP + H(+) [RHEA:13985]

Pathway: L-threonine biosynthesis (amino-acid biosynthesis) in Chryseobacterium flavum.
